Organism: Musa acuminata
Source: MapMan bin assignment (PLAZA 5.0)

Genes assigned to this bin (2):
- Ma03_g28580
- Ma10_g07600

MapMan bin: Phytohormone action > gibberellin > biosynthesis > ent-kaurene oxidase
Identifier: 11.6.1.3
Parent bin: Phytohormone action > gibberellin > biosynthesis
